A KEGG organism pathway
Organism: Bdellovibrio reynosensis (Prokaryotes > Bacteria > Bdellovibrionota > Bdellovibrio)
The steps and any description are KEGG's general ones. This genome's genes are matched to them by orthology.
Only part of this genome's gene assignments is listed here.

## Genes
ligA (MNR06_11620): NAD-dependent DNA ligase LigA [K01972; EC 6.5.1.2]
dnaB (MNR06_11705): replicative DNA helicase [K02314; EC 5.6.2.3]
dnaG (MNR06_10895): DNA primase [K02316; EC 2.7.7.101]
polA (MNR06_08480): DNA polymerase I [K02335; EC 2.7.7.7]
dnaE (MNR06_03165): DNA polymerase III subunit alpha [K02337; EC 2.7.7.7]
dnaN (MNR06_11875): DNA polymerase III subunit beta [K02338; EC 2.7.7.7]
holA (MNR06_05670): DNA polymerase III subunit delta [K02340; EC 2.7.7.7]
MNR06_12265: 3'-5' exonuclease [K02342; EC 2.7.7.7]
dnaX (MNR06_12880): DNA polymerase III subunit gamma/tau [K02343; EC 2.7.7.7]
MNR06_05165: single-stranded DNA-binding protein [K03111]
MNR06_03000: ribonuclease HII [K03470; EC 3.1.26.4]

The pathway described above: DNA replication - Bdellovibrio reynosensis
KEGG pathway brey03030
Class: Genetic Information Processing > Replication and repair
